UDP-alpha-D-glucuronate biosynthesis in Simocephalus serrulatus

Class: Nucleotide-sugar biosynthesis. Proteins placed by automatic annotation (unreviewed entries).

Sub-pathway: UDP-alpha-D-glucuronate from UDP-alpha-D-glucose
Step 1 of 1: UDP-glucose 6-dehydrogenase (EC 1.1.1.22). Genes: EOG090X03RJ (A0A4Y7NLR9)
  UDP-alpha-D-glucose + 2 NAD(+) + H2O = UDP-alpha-D-glucuronate + 2 NADH + 3 H(+) [RHEA:23596]
